# Naphthalene degradation - Pseudomonas inefficax
KEGG pathway pix00626
Organism: Pseudomonas inefficax (Prokaryotes > Bacteria > other Gammaproteobacteria > Pseudomonas)
Genes are placed on KEGG's reference pathway by orthology. The organism may not use every step.
Only part of this genome's gene assignments is listed here.
Class: Metabolism > Xenobiotics biodegradation and metabolism

Reactions
  1-Hydroxymethylnaphthalene => 1-Naphthaldehyde. 1-Hydroxymethylnaphthalene + NAD+ <=> 1-Naphthaldehyde + NADH + H+ (R06917, EC 1.1.1.1). Catalysed by alcohol dehydrogenase, propanol-preferring: adhP (RIN61_01820).
  (2-Naphthyl)methanol => 2-Naphthaldehyde. (2-Naphthyl)methanol + NAD+ <=> 2-Naphthaldehyde + NADH + H+ (R06927, EC 1.1.1.1). Catalysed by alcohol dehydrogenase, propanol-preferring: adhP.
